Pathway: Cadherin signaling - Bathycoccus prasinos
KEGG pathway bpg04519
Organism: Bathycoccus prasinos (Eukaryotes > Plants > Green algae > Mamiellophyceae)
Projected from a reference pathway through KEGG orthologs, so not all of it need apply to this organism.

Genes:
- Bathy05g03240: hypothetical protein [K04392]
- Bathy08g02820: histone acetyltransferase [K04498; EC 2.3.1.48]
- Bathy10g02760: hypothetical protein [K06685]
- Bathy05g03050: cytoplasmic membrane protein [K19613]
- Bathy04g00680: hypothetical protein [K16197]
- Bathy06g01670: hypothetical protein [K06630]
- Bathy09g01130: hypothetical protein [K06630]
- Bathy12g02540: actin [K17260]
- Bathy01g02220: hypothetical protein [K18584]
- Bathy07g01900: peptidase putative [K05758]
- Bathy08g01090: actin-related protein 2/3 complex subunit 3 [K05756]
- Bathy01g01040: Actin-related protein 2/3 complex subunit 4 [K05755]
- Bathy11g01200: presenilin-1 [K04505; EC 3.4.23.-]
- Bathy01g06240: nicastrin-related [K06171]
- Bathy12g03580: hypothetical protein [K06269; EC 3.1.3.16]
